L-histidine degradation into L-glutamate in Acetobacter oeni

Class: Amino-acid degradation. Proteins placed by automatic annotation (unreviewed entries).

Sub-pathway: N-formimidoyl-L-glutamate from L-histidine
Step 1 of 3: histidine ammonia-lyase (EC 4.3.1.3). Genes: hutH (AOE01nite_30600, A0A511XPK3)
  L-histidine = trans-urocanate + NH4(+) [RHEA:21232]
Step 2 of 3: urocanate hydratase (EC 4.2.1.49). Genes: hutU (AOE01nite_30610, A0A511XPH4)
  4-imidazolone-5-propanoate = trans-urocanate + H2O [RHEA:13101]
Step 3 of 3: imidazolonepropionase (EC 3.5.2.7). Genes: hutI (AOE01nite_30630, A0A511XPK9)
  4-imidazolone-5-propanoate + H2O = N-formimidoyl-L-glutamate [RHEA:23660]
